Frankia sp. Ccl3 SEED model (ModelSEED/ProjectNotebooks): Pyruvate metabolism I: anaplerotic reactions, PEP
Organism: Frankia sp.
7 reactions and 7 genes.

1. (S)-Malate:NADP+ oxidoreductase(oxaloacetate-decarboxylating) (rxn00161), EC 1.1.1.38
   NADP + L-Malate -> NADPH + CO2 + Pyruvate  (cytosol)
   Genes: peg.419

2. ATP:pyruvate,orthophosphate phosphotransferase (rxn00151), EC 2.7.9.1
   ATP + Phosphate + Pyruvate + H+ <-> PPi + AMP + Phosphoenolpyruvate  (cytosol)
   Genes: peg.1259

3. ATP:pyruvate O2-phosphotransferase (rxn00148), EC 2.7.1.40
   ATP + Pyruvate <-> ADP + Phosphoenolpyruvate  (cytosol)
   Genes: peg.1659

4. Pyruvate:carbon-dioxide ligase (ADP-forming) (rxn00250), EC 6.4.1.1
   ATP + Pyruvate + H2CO3 <-> ADP + Phosphate + Oxaloacetate + H+  (cytosol)
   Genes: peg.309

5. GTP:oxaloacetate carboxy-lyase (transphosphorylating) (rxn00305), EC 4.1.1.32
   Oxaloacetate + GTP + H+ -> CO2 + GDP + Phosphoenolpyruvate  (cytosol)
   Genes: peg.3852

6. ATP:pyruvate,water phosphotransferase (rxn00147), EC 2.7.9.2
   H2O + ATP + Pyruvate -> Phosphate + AMP + Phosphoenolpyruvate + H+  (cytosol)
   Genes: peg.1992

7. (S)-Malate:NADP+ oxidoreductase(oxaloacetate-decarboxylating) (rxn00159), EC 1.1.1.38
   NAD + L-Malate -> NADH + CO2 + Pyruvate  (cytosol)
   Genes: peg.3707